Organism: Edwardsiella tarda FL6-60. Proteins placed by automatic annotation (unreviewed entries).

Other members. Genes: pqaB (ETAF_1207, A0A0H3DTN8)

Pathway: 4-amino-4-deoxy-beta-L-arabinose-lipid A biosynthesis (lipopolysaccharide metabolism) in Edwardsiella tarda FL6-60.
